Various types of N-glycan biosynthesis - Austrofundulus limnaeus (annual killifish)
KEGG pathway alim00513
Organism: Austrofundulus limnaeus (annual killifish) (Eukaryotes > Animals > Fishes > other Teleostei)
The steps and any description are KEGG's general ones. This genome's genes are matched to them by orthology.
Class: Metabolism > Glycan biosynthesis and metabolism

Reactions
- (Glc)3 (GlcNAc)2 (Man)9 (PP-Dol)1 + Protein asparagine => Dolichyl diphosphate + (Glc)3 (GlcNAc)2 (Man)9 (Asn)1. Protein asparagine + G00008 <=> Dolichyl diphosphate + G00009 (R05976, EC 2.4.99.18). Catalysed by dolichyl-diphosphooligosaccharide---protein glycosyltransferase subunit 4: ost4 (106534636); dolichyl-diphosphooligosaccharide---protein glycosyltransferase: stt3a (106517209), 106519271, 106520850, 106535563; dolichyl-diphosphooligosaccharide---protein glycosyltransferase subunit 1 (ribophorin I): rpn1 (106518506); dolichyl-diphosphooligosaccharide---protein glycosyltransferase subunit 2 (ribophorin II): rpn2 (106530045); dolichyl-diphosphooligosaccharide---protein glycosyltransferase subunit DAD1/OST2: dad1 (106514950); dolichyl-diphosphooligosaccharide---protein glycosyltransferase subunit DDOST/WBP1: ddost (106518938); dolichyl-diphosphooligosaccharide---protein glycosyltransferase subunit MAGT1/TUSC3: tusc3 (106523260); oligosaccharyltransferase complex subunit OSTC: ostc (106511920); transmembrane protein 258: tmem258 (106521197); dolichyl-diphosphooligosaccharide--protein glycosyltransferase subunit KCP2: krtcap2 (106531278).
- (GlcNAc)2 (Man)9 (Asn)1 => (GlcNAc)2 (Man)8 (Asn)1. H2O + G00011 <=> D-Mannose + G10694 (R06722, EC 3.2.1.209). Catalysed by endoplasmic reticulum Man9GlcNAc2 1,2-alpha-mannosidase: man1b1a (106529420), man1b1b (106535448), 106535552.
- (GlcNAc)2 (Man)8 (Asn)1 => (GlcNAc)2 (Man)5 (Asn)1. G10694 + 3 H2O <=> G00012 + 3 D-Mannose (R12479, EC 3.2.1.113). Catalysed by mannosyl-oligosaccharide alpha-1,2-mannosidase: 106510981, man1c1 (106523059), man1a2 (106530909), 106531563.
- (GlcNAc)2 (Man)5 (Asn)1 => (GlcNAc)3 (Man)5 (Asn)1. UDP-N-acetyl-D-glucosamine + G00012 <=> UDP + G00013 (R05983, EC 2.4.1.101). Catalysed by alpha-1,3-mannosyl-glycoprotein beta-1,2-N-acetylglucosaminyltransferase: mgat1b (106531005), mgat1a (106532624).
- (GlcNAc)3 (Man)5 (Asn)1 => (GlcNAc)3 (Man)3 (Asn)1. G00013 + 2 H2O <=> G00014 + 2 alpha-D-Mannose (R05984, EC 3.2.1.114). Catalysed by alpha-mannosidase II: man2a2 (106515631), 106536243.
- (GlcNAc)3 (Man)3 (Asn)1 => (GlcNAc)4 (Man)3 (Asn)1. UDP-N-acetyl-D-glucosamine + G00014 <=> UDP + G00015 (R05985, EC 2.4.1.143). Catalysed by alpha-1,6-mannosyl-glycoprotein beta-1,2-N-acetylglucosaminyltransferase: mgat2 (106518585), si:ch73-91k6.2 (106526872).
- (GlcNAc)4 (Man)3 (Asn)1 => Core fucose. GDP-L-fucose + G00015 <=> GDP + Core fucose (R05988, EC 2.4.1.68). Catalysed by glycoprotein 6-alpha-L-fucosyltransferase: fut8b (106522468).
- Core fucose => (Gal)2 (GlcNAc)4 (LFuc)1 (Man)3 (Asn)1. 2 UDP-D-galactose + Core fucose <=> 2 UDP + G00017 (R05989, EC 2.4.1.38). Catalysed by beta-1,4-galactosyltransferase 1: 106517566, 106531648, b4galt1l (106533299); beta-1,4-galactosyltransferase 2: b4galt2 (106532850); beta-1,4-galactosyltransferase 3: si:dkey-199f5.8 (106514409), b4galt3 (106523994).
- (GlcNAc)3 (Man)3 (Asn)1 => (GlcNAc)3 (LFuc)1 (Man)3 (Asn)1. GDP-L-fucose + G00014 <=> GDP + G10770 (R09319, EC 2.4.1.68). Catalysed by glycoprotein 6-alpha-L-fucosyltransferase: fut8b.
- (Gal)1 (GlcNAc)3 (LFuc)1 (Man)3 (Asn)1 => (Gal)1 (GlcNAc)2 (LFuc)1 (Man)3 (Asn)1. G13057 + H2O <=> N-Acetyl-D-glucosamine + G13058 (R09323, EC 3.2.1.52). Catalysed by hexosaminidase: hexd (106535621).
- UDP-N-acetyl-D-glucosamine + N-Acetyl-D-glucosaminyldiphosphodolichol <=> UDP + N,N'-Chitobiosyldiphosphodolichol (R05970, EC 2.4.1.141). Catalysed by beta-1,4-N-acetylglucosaminyltransferase: zgc:92907 (106515662), alg13 (106532403); beta-1,4-N-acetylglucosaminyltransferase: alg14 (106528579).
- GDP-D-mannose + N,N'-Chitobiosyldiphosphodolichol <=> GDP + G00003 (R05972, EC 2.4.1.142). Catalysed by beta-1,4-mannosyltransferase: 106511879, alg1 (106535780).
- GDP-D-mannose + G00003 <=> GDP + G00004 (R05973, EC 2.4.1.132). Catalysed by alpha-1,3/alpha-1,6-mannosyltransferase: alg2 (106527090).
- UDP-N-acetyl-D-glucosamine + G00015 <=> UDP + G00020 (R05987, EC 2.4.1.145). Catalysed by alpha-1,3-mannosylglycoprotein beta-1,4-N-acetylglucosaminyltransferase A/B: mgat4a (106519837), mgat4b (106530291), zgc:154054 (106533610).
- G00005 + GDP-D-mannose <=> G10526 + GDP (R06127, EC 2.4.1.131). Catalysed by alpha-1,2-mannosyltransferase: 106527755, alg11 (106529639).
- G10526 + GDP-D-mannose <=> G00006 + GDP (R06128, EC 2.4.1.131). Catalysed by alpha-1,2-mannosyltransferase: 106527755, alg11.
- GDP-D-mannose + G00004 <=> GDP + G00005 (R06238, EC 2.4.1.257). Catalysed by alpha-1,3/alpha-1,6-mannosyltransferase: alg2.
- Dolichyl phosphate D-mannose + G00006 <=> Dolichyl phosphate + G10595 (R06258, EC 2.4.1.258). Catalysed by alpha-1,3-mannosyltransferase: alg3 (106528976).
- Dolichyl phosphate D-mannose + G10596 <=> Dolichyl phosphate + G10597 (R06260, EC 2.4.1.260). Catalysed by alpha-1,6-mannosyltransferase: alg12 (106521807).
- Dolichyl phosphate D-mannose + G10597 <=> Dolichyl phosphate + G00007 (R06261, EC 2.4.1.261). Catalysed by alpha-1,2-mannosyltransferase: alg9 (106514013).

Interactions and regulation (reference wiring, genes placed by orthology)
- Key: -> activation, -| inhibition, => induced expression, =| repressed expression, --- binding, -+- dissociation, ..> indirect effect, -/- lost interaction, ... state change.
- man1b1a/man1b1b/106535552 [MAN1B] is linked to man1c1 group (man1c1, man1a2, 106510981 [MAN1A_C], 106531563 [MAN1A_C]) (relation type not given)
- man1c1 group is linked to mgat1b/mgat1a (relation type not given)
- mgat1b/mgat1a is linked to man2a2/106536243 [MAN2] (relation type not given)
- man2a2/106536243 [MAN2] is linked to mgat2/si:ch73-91k6.2 (relation type not given)

Other genes on the map
- st3gal3b (106531421): CMP-N-acetylneuraminate-beta-1,4-galactoside alpha-2,3-sialyltransferase isoform X1 [K00781; EC 2.4.3.6]
- 106531979: uncharacterized protein LOC106531979 [K00781; EC 2.4.3.6]
- b4galnt3b (106514300): beta-1,4-N-acetylgalactosaminyltransferase 3 [K09656; EC 2.4.1.244]
- b4galnt4a (106515656): N-acetyl-beta-glucosaminyl-glycoprotein 4-beta-N-acetylgalactosaminyltransferase 1 [K09657; EC 2.4.1.244]
- chst8 (106527044): carbohydrate sulfotransferase 8 isoform X1 [K09672; EC 2.8.2.-]
- si:ch211-269c21.2 (106531028): carbohydrate sulfotransferase 8-like [K09672; EC 2.8.2.-]
- hexb (106510822): beta-hexosaminidase subunit beta-like [K12373; EC 3.2.1.52]
- hexa (106514396): beta-hexosaminidase subunit alpha-like [K12373; EC 3.2.1.52]
- 106523019: alpha-1,3-mannosyl-glycoprotein 4-beta-N-acetylglucosaminyltransferase C-like [K13748; EC 2.4.1.201, 2.4.1.145]
- mgat4c (106526858): alpha-1,3-mannosyl-glycoprotein 4-beta-N-acetylglucosaminyltransferase C isoform X1 [K13748; EC 2.4.1.201, 2.4.1.145]
- 106529854: alpha-1,3-mannosyl-glycoprotein 4-beta-N-acetylglucosaminyltransferase C-like [K13748; EC 2.4.1.201, 2.4.1.145]

Modules complete in this genome
- N-glycosylation by oligosaccharyltransferase (M00072)
